Organism: Durio zibethinus
Source: MapMan bin assignment (PLAZA 5.0)

Magnesium-chelatase complex (6):
Duzib093G0142, Duzib128G0418, Duzib150G1307, Duzib151G0383, Duzib192G0898, Duzib212G0569

Mg-protoporphyrin IX O-methyltransferase (1):
Duzib205G0665

Mg-protoporphyrin IX monomethylester cyclase complex (3):
Duzib168G0065, Duzib128G1152, Duzib093G1273

Protochlorophyllide oxidoreductase (POR) activities (7):
Duzib084G0309, Duzib147G1325, Duzib187G1047, Duzib205G1147, Duzib213G0918, Duzib264G0848, Duzib268G1508

Synthase (2):
Duzib128G1618, Duzib093G0784

Chlorophyllide a oxygenase (2):
Duzib093G0750, Duzib116G0519

Divinyl chlorophyllide-a 8-vinyl-reductase (1):
Duzib052G0675

De novo phytyl-diphosphate (3):
Duzib084G0426 Duzib168G1260 Duzib205G0962

MapMan bin: Coenzyme metabolism > chlorophyll metabolism > chlorophyll biosynthesis
Identifier: 7.13.1
Parent bin: Coenzyme metabolism > chlorophyll metabolism
Child terms with annotated genes: Coenzyme metabolism > chlorophyll metabolism > chlorophyll biosynthesis > magnesium-chelatase complex (6); Coenzyme metabolism > chlorophyll metabolism > chlorophyll biosynthesis > Mg-protoporphyrin IX O-methyltransferase (CHLM) (1); Coenzyme metabolism > chlorophyll metabolism > chlorophyll biosynthesis > Mg-protoporphyrin IX monomethylester cyclase complex (3); Coenzyme metabolism > chlorophyll metabolism > chlorophyll biosynthesis > protochlorophyllide oxidoreductase (POR) activities (7); Coenzyme metabolism > chlorophyll metabolism > chlorophyll biosynthesis > chlorophyll synthase (CHLG) (2); Coenzyme metabolism > chlorophyll metabolism > chlorophyll biosynthesis > chlorophyllide a oxygenase (CAO) (2); Coenzyme metabolism > chlorophyll metabolism > chlorophyll biosynthesis > divinyl chlorophyllide-a 8-vinyl-reductase (DVR) (1); Coenzyme metabolism > chlorophyll metabolism > chlorophyll biosynthesis > de novo phytyl-diphosphate biosynthesis (3)
